urate conversion to allantoin I

Organism: Amaranthus hypochondriacus
Source: AhypochondriacusCyc enzyme list, placed on PMN pathways by enzyme name (computationally predicted pathway/genome database)

Identifier: PWY-5691
Pathway class: Urate Degradation
Linked pathways: (S)-(+)-allantoin -> Allantoin Degradation
Evidence in the reference record: computational, experimental
References: PMID 1998721

Summary (from the reference record of this pathway):
The purine degradation pathway plays an important role in nitrogen metabolism in most organisms. The final product of de novo purine biosynthesis, IMP, is degraded through sequential enzymatic steps into urate, which contains a high level of nitrogen [PMID 11891236] (see purine nucleotides degradation I (plants)). In most organisms, including some bacteria, plants, and certain animals, urate is metabolized via a common pathway, producing the stereospecific form (S)-(+)-allantoin as the final product [PMID 16317038]. Some organisms that are not able to degrade urate include humans, apes, birds and reptiles [PMID 16462750]. It has previously been thought that allantoin is formed from urate in a single step, catalyzed by sepiapterin reductase. However, it is now established that the process involves three different enzymes [PMID 16462750]. In the first step of the pathway factor-independent urate hydroxylase catalyzes the conversion of urate to 5-hydroxyisourate. 5-hydroxyisourate is relatively unstable, and indeed decomposes in vitro to yield allantoin. However, this spontaneous reaction is unlikely to be physiologically relevant, because spontaneous decomposition yields racemic allantoin, while organisms contain mostly the (S)-(+)-allantoin enantiomer. An enzyme that catalyzes the hydrolysis of the N1-C6 bond of 5-hydroxyisourate, forming 2-oxo-4-hydroxy-4-carboxy-5-ureidoimidazoline, has been discovered and isolated from Glycine max [PMID 10567345]. An enzyme that catalyzes the decarboxylation of 2-oxo-4-hydroxy-4-carboxy-5-ureidoimidazoline to (S)-(+)-allantoin was first discovered in mouse [PMID 16462750] and later purified from Arabidopsis thaliana col[PMID 20167108, 20511299] and Bacillus subtilis [PMID 17567580]. This pathway is part of various metaboilc processes, including both degradative pathways, such as the degradation of purines to glyoxylate and urea or ammonia, and biosynthetic pathways, such as the plant biosynthesis of ureides, which is part of the mechanism used by tropical legumes to trasport the nitrogen fixed by their bacterial symbionts in the root nodules to the rest of the plant (see ureide biosynthesis).

Reaction steps:
1. urate + dioxygen + H2O => (S)-5-hydroxyisourate + hydrogen peroxide (EC 1.7.3.3; URATE-OXIDASE-RXN)
   enzyme: urate hydroxylase, encoded by AH010232
2. (S)-5-hydroxyisourate + H2O => (S)-2-oxo-4-hydroxy-4-carboxy-5-ureidoimidazoline + H+ (EC 3.5.2.17; 3.5.2.17-RXN)
   enzyme: 5-hydroxyisourate hydrolase, encoded by AH010491
3. H+ + (S)-2-oxo-4-hydroxy-4-carboxy-5-ureidoimidazoline => (S)-(+)-allantoin + CO2 (EC 4.1.1.97; RXN-6201)
   enzyme: 5-hydroxy-2-oxo-4-ureido-2,5-dihydro-1H imidazole-5-carboxylate decarboxylase, encoded by AH010491

Genes (2): AH010232, AH010491
